One subsystem of AGORA2 Dielma fastidiosa JC13, a genome-scale metabolic model of Dielma fastidiosa JC13, version 2.01: 3 reactions and 10 genes.

reaction | equation | compartment | EC | gene rule | PMID
prephenate dehydrogenase | NAD+ + Prephenate → 3-(4-hydroxyphenyl)pyruvate + CO2 + NADH | cytosol | 1.3.1.12 | DAHG_RS12885 | -
Tyrosine Transaminase | 2-Oxoglutarate + L-tyrosine ⇌ 3-(4-hydroxyphenyl)pyruvate + L-glutamate | cytosol | 2.6.1.1, 2.6.1.5, 2.6.1.57, 2.6.1.9 | (DAHG_RS12600 or DAHG_RS08075 or DAHG_RS12965 or DAHG_RS01070 or DAHG_RS00710 or DAHG_RS02220 or DAHG_RS15370 or DAHG_RS15910) or DAHG_RS12965 or (unknown gene and DAHG_RS05765) | -
PrephenateNADP+ oxidoreductase(decarboxylating) | NADP+ + Prephenate → 3-(4-hydroxyphenyl)pyruvate + CO2 + NADPH | cytosol | 1.3.1.13 | DAHG_RS12885 | -

Subsystem: Tyrosine metabolism